# Carbohydrate metabolism > oxidative pentose phosphate pathway > non-oxidative phase > ribulose-phosphate 3-epimerase

Organism: Marchantia polymorpha
Source: MapMan bin assignment (PLAZA 5.0)

Genes assigned to this bin (1):
- Mapoly0209s0004

Identifier: 3.9.2.2
Parent bin: Carbohydrate metabolism > oxidative pentose phosphate pathway > non-oxidative phase
